Acetyl-CoA biosynthesis in Glycomyces sambucus

Class: Metabolic intermediate biosynthesis. Proteins placed by automatic annotation (unreviewed entries).

Sub-pathway: acetyl-CoA from acetate
Step 1 of 2: acetate kinase (EC 2.7.2.1). Genes: ackA (SAMN05216298_0775, A0A1G9DB18)
  acetate + ATP = acetyl phosphate + ADP [RHEA:11352]
Step 2 of 2: phosphate acetyltransferase (EC 2.3.1.8). Genes: SAMN05216298_0776 (A0A1G9DAX1)
  acetyl-CoA + phosphate = acetyl phosphate + CoA [RHEA:19521]
